Hydrolases: acting on acid anhydrides (EC 3.6) in the metabolic network seed_Seed85962_1 of Helicobacter pylori (strain ATCC 700392 / 26695) (Campylobacter pylori)

- diphosphate phosphohydrolase (rxn00001): diphosphate + H2O => H(+) + 2 phosphate [cytoplasm]. Genes: peg.612. EC 3.6.1.1
- UDP-2,3-bis[(3R)-3-hydroxymyristoyl]-alpha-D-glucosamine 2,3-bis[(3R)-3-hydroxymyristoyl]-beta-D-glucosaminyl 1-phosphate phosphohydrolase (rxn03130): UDP-2-N,3-O-bis[(3R)-3-hydroxytetradecanoyl]-alpha-D-glucosamine + H2O => UMP + 2 H(+) + 2-N,3-O-bis[(3R)-3-hydroxytetradecanoyl]-alpha-D-glucosaminyl 1-phosphate [cytoplasm]. EC 3.6.1.54
- ATP phosphohydrolase (rxn00062): ATP + H2O => ADP + H(+) + phosphate [cytoplasm]. EC 3.6.4.13, 5.6.2.4, 3.6.4.12, 5.6.2.3
- CDP-Diacylglycerol pyrophostatase (n-C14:0) (rxn08200): CDP-1,2-ditetradecanoylglycerol + H2O => CMP + 1,2-ditetradecanoyl-sn-glycerol 3-phosphate [cytoplasm]. Genes: peg.862. EC 3.6.1.26
- CDP-Diacylglycerol pyrophostatase (n-C14:1) (rxn08201): CDP-1,2-ditetradec-7-enoylglycerol + H2O => CMP + 1,2-ditetradec-7-enoyl-sn-glycerol 3-phosphate [cytoplasm]. Genes: peg.862. EC 3.6.1.26
- CDP-Diacylglycerol pyrophostatase (n-C16:0) (rxn08202): CDP-1,2-dihexadecanoylglycerol + H2O => CMP + 1,2-dihexadecanoyl-sn-glycerol 3-phosphate [cytoplasm]. Genes: peg.862. EC 3.6.1.26
- CDP-Diacylglycerol pyrophostatase (n-C16:1) (rxn08203): CDP-1,2-dihexadec-9-enoylglycerol + H2O => CMP + 1,2-dihexadec-9-enoyl-sn-glycerol 3-phosphate [cytoplasm]. Genes: peg.862. EC 3.6.1.26
- CDP-Diacylglycerol pyrophostatase (n-C18:0) (rxn08204): 1,2-dioctadecanoyl-sn-glycero-3-cytidine 5'-diphosphate + H2O => CMP + 1,2-dioctadecanoyl-sn-glycerol 3-phosphate [cytoplasm]. Genes: peg.862. EC 3.6.1.26
- CDP-Diacylglycerol pyrophostatase (n-C18:1) (rxn08205): CDP-1,2-dioctadec-11-enoylglycerol + H2O => CMP + 1,2-dioctadec-11-enoyl-sn-glycerol 3-phosphate [cytoplasm]. Genes: peg.862. EC 3.6.1.26
- CDP-Diacylglycerol pyrophostatase (n-C12:0) (rxn08199): CDP-1,2-didodecanoylglycerol + H2O => CMP + H(+) + 1,2-didodecanoyl-sn-glycerol 3-phosphate [cytoplasm]. Genes: peg.862. EC 3.6.1.26
- undecaprenyl-diphosphate phosphohydrolase (rxn03901): di-trans,octa-cis-undecaprenyl diphosphate + H2O => all-trans-undecaprenyl phosphate + H(+) + phosphate [cytoplasm]. EC 3.6.1.27
- dUTP nucleotidohydrolase (rxn01519): dUTP + H2O => diphosphate + H(+) + dUMP [cytoplasm]. Genes: peg.856. EC 3.6.1.23
